Biotin biosynthesis in Proteiniphilum saccharofermentans M36

Genome GCF_900095135.1 (Bacteroidota); 4 of 8 orthologous groups present.

- UbiE, Ubiquinone/menaquinone biosynthesis C-methylase UbiE/MenG (COG2226): PSM36_RS01375 (WP_076928460.1, 239 aa), PSM36_RS03865 (WP_076929017.1, 187 aa), PSM36_RS12740 (WP_076931244.1, 251 aa), PSM36_RS15580 (WP_232001471.1, 282 aa)
- BioF, 7-keto-8-aminopelargonate synthetase (COG0156; EC 2.3.1.47): PSM36_RS02905 (WP_076928710.1, 420 aa), PSM36_RS08555 (WP_076930562.1, 396 aa), PSM36_RS09670 (WP_076930728.1, 416 aa), PSM36_RS15420 (WP_076932320.1, 397 aa)
- BioB, Biotin synthase (COG0502; EC 2.8.1.6): PSM36_RS11695 (WP_232001430.1, 367 aa)
- BirA2, Biotin-protein ligase (COG0340; EC 6.3.4.15): PSM36_RS03280 (WP_076928813.1, 250 aa)
Not found in this genome: CypX (COG2124), BioW (COG1424), BioA (COG0161), BioD (COG0132)
